A KEGG organism pathway
Organism: Gemmobacter fulvus (Prokaryotes > Bacteria > Alphaproteobacteria > Gemmobacter)
Genes are placed on KEGG's reference pathway by orthology. The organism may not use every step.

## Reaction sequence 1
1) L-Glutamate => gamma-L-Glutamyl-L-cysteine. ATP + L-Glutamate + L-Cysteine <=> ADP + Orthophosphate + gamma-L-Glutamyl-L-cysteine (R00894, EC 6.3.2.2). Catalysed by glutamate---cysteine ligase: KM031_06205.
2) gamma-L-Glutamyl-L-cysteine => Glutathione. ATP + gamma-L-Glutamyl-L-cysteine + Glycine <=> ADP + Orthophosphate + Glutathione (R00497, EC 6.3.2.3). Catalysed by glutathione synthase: gshB (KM031_03675).

## Further reactions
* 5-Oxoproline => L-Glutamate. ATP + 5-Oxoproline + 2 H2O <=> ADP + Orthophosphate + L-Glutamate (R00251, EC 3.5.2.9). Catalysed by 5-oxoprolinase (ATP-hydrolysing) subunit A: KM031_18615.
* NADPH + Glutathione disulfide => NADP+ + Glutathione. 2 Glutathione + NADP+ <=> Glutathione disulfide + NADPH + H+ (R00115, EC 1.8.1.7). Catalysed by glutathione reductase (NADPH): gor (KM031_04015).
* Glutathione => Glutathione disulfide. Hydrogen peroxide + 2 Glutathione <=> Glutathione disulfide + 2 H2O (R00274, EC 1.11.1.9). Catalysed by glutathione peroxidase: KM031_03960.
* Glutathione => Cys-Gly + L-Glutamate. Glutathione + H2O <=> Cys-Gly + L-Glutamate (R00494, EC 3.4.19.13). Catalysed by gamma-glutamyltranspeptidase / glutathione hydrolase: KM031_08440.
* Cys-Gly => Glycine + L-Cysteine. Cys-Gly + H2O <=> L-Cysteine + Glycine (R00899, EC 3.4.11.1, 3.4.11.2). Catalysed by leucyl aminopeptidase: KM031_00185, KM031_11190; aminopeptidase N: pepN (KM031_02755).
* Glutathione + L-Amino acid => (5-L-Glutamyl)-L-amino acid + Cys-Gly. Glutathione + L-Amino acid <=> Cys-Gly + (5-L-Glutamyl)-L-amino acid (R01262, EC 2.3.2.2). Catalysed by gamma-glutamyltranspeptidase / glutathione hydrolase: KM031_08440.
* RX + Glutathione => R-S-Glutathione. RX + Glutathione <=> Halide + R-S-Glutathione (R03522, EC 2.5.1.18). Catalysed by glutathione S-transferase: KM031_03060, KM031_03665, KM031_03830, KM031_06860, KM031_10705, KM031_15100, gstA (KM031_16165).
* R-S-Glutathione => R-S-Cysteinylglycine + L-Glutamate. R-S-Glutathione + H2O <=> R-S-Cysteinylglycine + L-Glutamate (R03916, EC 2.3.2.2). Catalysed by gamma-glutamyltranspeptidase / glutathione hydrolase: KM031_08440.
* R-S-Cysteinylglycine => S-Substituted L-cysteine + Glycine. R-S-Cysteinylglycine + H2O <=> S-Substituted L-cysteine + Glycine (R04951, EC 3.4.11.1, 3.4.11.2). Catalysed by leucyl aminopeptidase: KM031_00185, KM031_11190; aminopeptidase N: pepN.
* Glutathione <=> Cys-Gly + 5-Oxoproline (R11861, EC 4.3.2.7). Catalysed by glutathione-specific gamma-glutamylcyclotransferase: KM031_14200.
* Glutathione => Glutathione disulfide. 2 Glutathione + ROOH <=> Glutathione disulfide + H2O + ROH (R12578, EC 1.11.1.27). Catalysed by glutaredoxin/glutathione-dependent peroxiredoxin: KM031_06875.
* NADP+ => NADPH. Isocitrate + NADP+ <=> 2-Oxoglutarate + CO2 + NADPH + H+ (R00267, EC 1.1.1.42). Catalysed by isocitrate dehydrogenase: KM031_01200.
* NADP+ => NADPH. beta-D-Glucose 6-phosphate + NADP+ <=> D-Glucono-1,5-lactone 6-phosphate + NADPH + H+ (R02736, EC 1.1.1.363, 1.1.1.49). Catalysed by glucose-6-phosphate 1-dehydrogenase: zwf (KM031_01140).
* L-Ornithine => Putrescine. L-Ornithine <=> Putrescine + CO2 (R00670, EC 4.1.1.17). Catalysed by ornithine decarboxylase: KM031_14400.

The pathway described above: Glutathione metabolism - Gemmobacter fulvus
KEGG pathway gfu00480
Class: Metabolism > Metabolism of other amino acids

## Modules complete in this genome
* Glutathione biosynthesis, glutamate => glutathione (M00118)
